Vitamin B2 metabolism in Pseudomonas putida PC2
Subsystem of AGORA2 Pseudomonas putida PC2, a genome-scale metabolic model of Pseudomonas putida PC2, version 2.01. It holds 13 reactions and 15 genes.
Reactions are grouped by the subsystem they have in other AGORA2 strains.

1. 3,4-Dihydroxy-2-butanone-4-phosphate synthase (DB4PS), EC 4.1.99.12
   D-ribulose 5-phosphate(2-) => 3,4-dihydroxy-2-butanone 4-phosphate + Formate + proton  (cytoplasm)
   Genes: (Pseudomonas_putida_PC2__.RAST.CDS.3202 or Pseudomonas_putida_PC2__.RAST.CDS.999 or Pseudomonas_putida_PC2__.RAST.CDS.1005) and (Pseudomonas_putida_PC2__.RAST.CDS.999 or Pseudomonas_putida_PC2__.RAST.CDS.1016 or Pseudomonas_putida_PC2__.RAST.CDS.3202)

2. riboflavin synthase (RBFSa), EC 2.5.1.9
   4-(1-D-Ribitylamino)-5-aminouracil + 3,4-dihydroxy-2-butanone 4-phosphate => 6,7-Dimethyl-8-(1-D-ribityl)lumazine + 2 Water + hydrogenphosphate  (cytoplasm)
   Genes: Pseudomonas_putida_PC2__.RAST.CDS.1000

3. riboflavin synthase (RBFSb), EC 2.5.1.9
   2 6,7-Dimethyl-8-(1-D-ribityl)lumazine => 4-(1-D-Ribitylamino)-5-aminouracil + Riboflavin  (cytoplasm)
   Genes: Pseudomonas_putida_PC2__.RAST.CDS.998

4. Riboflavin Kinase (RBFK), EC 2.7.1.26
   ATP + Riboflavin => ADP + FMN + proton  (cytoplasm)
   Genes: Pseudomonas_putida_PC2__.RAST.CDS.1224 and Pseudomonas_putida_PC2__.RAST.CDS.1224

5. FMN Adenylyltransferase (FMNAT), EC 2.7.7.2
   ATP + FMN + proton => Flavin adenine dinucleotide oxidized + Diphosphate  (cytoplasm)
   Genes: Pseudomonas_putida_PC2__.RAST.CDS.1224 and Pseudomonas_putida_PC2__.RAST.CDS.1224

6. FMN reductase (FMNRx), EC 1.5.1.29
   FMN + proton + Nicotinamide adenine dinucleotide - reduced => Reduced FMN + Nicotinamide adenine dinucleotide  (cytoplasm)
   Genes: Pseudomonas_putida_PC2__.RAST.CDS.3058 or Pseudomonas_putida_PC2__.RAST.CDS.706

7. Ferroxidase (FERO), EC 1.16.3.1
   4 Fe2+ + 4 proton + O2 => 4 Fe3+ + 2 Water  (cytoplasm)
   Genes: Pseudomonas_putida_PC2__.RAST.CDS.4408

8. GTP cyclohydrolase II (GTPCII), EC 3.5.4.25
   GTP + 3 Water => 2,5-Diamino-6-hydroxy-4-(5-phosphoribosylamino)-pyrimidine + Formate + 2 proton + Diphosphate  (cytoplasm)
   Genes: Pseudomonas_putida_PC2__.RAST.CDS.3202 or Pseudomonas_putida_PC2__.RAST.CDS.999 or Pseudomonas_putida_PC2__.RAST.CDS.1005

9. diaminohydroxyphosphoribosylaminopyrimidine deaminase (DHPPDA), EC 3.5.4.26
   2,5-Diamino-6-hydroxy-4-(5-phosphoribosylamino)-pyrimidine + Water + proton => 5-Amino-6-(5-phosphoribosylamino)uracil + Ammonium  (cytoplasm)
   Genes: Pseudomonas_putida_PC2__.RAST.CDS.997 and Pseudomonas_putida_PC2__.RAST.CDS.997

10. 5-amino-6-(5-phosphoribosylamino)uracil reductase (APRAUR), EC 1.1.1.193
   5-Amino-6-(5-phosphoribosylamino)uracil + proton + Nicotinamide adenine dinucleotide phosphate - reduced => 5-Amino-6-(5-phosphoribitylamino)uracil + Nicotinamide adenine dinucleotide phosphate  (cytoplasm)
   Genes: Pseudomonas_putida_PC2__.RAST.CDS.997

11. pyrimidine phosphatase (PMDPHT), EC 3.1.3.-
   5-Amino-6-(5-phosphoribitylamino)uracil + Water => 4-(1-D-Ribitylamino)-5-aminouracil + hydrogenphosphate  (cytoplasm)

12. GTP diphosphokinase (GTPDPK), EC 2.7.6.5
   ATP + GTP => AMP + Guanosine 3-diphosphate 5-triphosphate + proton  (cytoplasm)
   Genes: Pseudomonas_putida_PC2__.RAST.CDS.1845 or Pseudomonas_putida_PC2__.RAST.CDS.335 or Pseudomonas_putida_PC2__.RAST.CDS.55

13. 5-Nucleotidase (dTMP) (NTD5_a), EC 3.1.3.35, 3.1.3.5, 3.1.3.89
   Water + NMN => hydrogenphosphate + N-Ribosylnicotinamide  (cytoplasm)
   Genes: Pseudomonas_putida_PC2__.RAST.CDS.3521

Genes: Pseudomonas_putida_PC2__.RAST.CDS.997, Pseudomonas_putida_PC2__.RAST.CDS.3202, Pseudomonas_putida_PC2__.RAST.CDS.999, Pseudomonas_putida_PC2__.RAST.CDS.1005, Pseudomonas_putida_PC2__.RAST.CDS.1016, Pseudomonas_putida_PC2__.RAST.CDS.4408, Pseudomonas_putida_PC2__.RAST.CDS.1224, Pseudomonas_putida_PC2__.RAST.CDS.3058, Pseudomonas_putida_PC2__.RAST.CDS.706, Pseudomonas_putida_PC2__.RAST.CDS.1845, Pseudomonas_putida_PC2__.RAST.CDS.335, Pseudomonas_putida_PC2__.RAST.CDS.55, Pseudomonas_putida_PC2__.RAST.CDS.3521, Pseudomonas_putida_PC2__.RAST.CDS.1000, Pseudomonas_putida_PC2__.RAST.CDS.998